D-Amino acid metabolism - Paracoccus sp. Arc7-R13
KEGG pathway parr00470
Organism: Paracoccus sp. Arc7-R13 (Prokaryotes > Bacteria > Alphaproteobacteria > Paracoccus)
Genes are placed on KEGG's reference pathway by orthology. The organism may not use every step.
Class: Metabolism > Metabolism of other amino acids

[Reactions]
- 2,5-Dioxopentanoate => 2-Oxoglutarate. 2,5-Dioxopentanoate + NADP+ + H2O <=> 2-Oxoglutarate + NADPH + H+ (R00264, EC 1.2.1.26). Catalysed by 2,5-dioxopentanoate dehydrogenase: EOJ32_18515.
- D-Ornithine <=> 5-Amino-2-oxopentanoic acid. D-Ornithine + 2-Oxo acid <=> 5-Amino-2-oxopentanoic acid + D-Amino acid (R02459, EC 2.6.1.21). Catalysed by D-alanine transaminase: EOJ32_05830.
- D-Arginine <=> 5-Guanidino-2-oxopentanoate. D-Arginine + 2-Oxo acid <=> 5-Guanidino-2-oxopentanoate + D-Amino acid (R02924, EC 2.6.1.21). Catalysed by D-alanine transaminase: EOJ32_05830.
- L-Alanine <=> D-Alanine (R00401, EC 5.1.1.1). Catalysed by alanine racemase: alr (EOJ32_11065).
- D-Alanine <=> Pyruvate. D-Alanine + 2-Oxoglutarate <=> Pyruvate + D-Glutamate (R01148, EC 2.6.1.21). Catalysed by D-alanine transaminase: EOJ32_05830.
- D-Alanine => D-Alanyl-D-alanine. ATP + 2 D-Alanine <=> ADP + Orthophosphate + D-Alanyl-D-alanine (R01150, EC 6.3.2.4). Catalysed by D-alanine-D-alanine ligase: EOJ32_07740.
- D-Alanine <=> Pyruvate. D-Amino acid + Pyruvate <=> 2-Oxo acid + D-Alanine (R01344, EC 2.6.1.21). Catalysed by D-alanine transaminase: EOJ32_05830.
- L-Aspartate <=> D-Aspartate (R00491, EC 5.1.1.13). Catalysed by aspartate racemase: EOJ32_17270.
- D-Glutamine => D-Glutamate. D-Glutamine + H2O <=> D-Glutamate + Ammonia (R01579, EC 3.5.1.2). Catalysed by glutaminase: EOJ32_02335; phosphoribosylformylglycinamidine synthase subunit PurQ / glutaminase: purQ (EOJ32_15250).
- D-Glutamate => UDP-N-acetylmuramoyl-L-alanyl-D-glutamate. ATP + UDP-N-acetylmuramoyl-L-alanine + D-Glutamate <=> ADP + Orthophosphate + UDP-N-acetylmuramoyl-L-alanyl-D-glutamate (R02783, EC 6.3.2.9). Catalysed by UDP-N-acetylmuramoylalanine--D-glutamate ligase: EOJ32_14780.
- L-Glutamate <=> D-Glutamate (R00260, EC 5.1.1.3). Catalysed by glutamate racemase: EOJ32_10940.
- D-Phenylalanine <=> Phenylpyruvate. D-Phenylalanine + 2-Oxoglutarate <=> Phenylpyruvate + D-Glutamate (R01582, EC 2.6.1.21). Catalysed by D-alanine transaminase: EOJ32_05830.
- LL-2,6-Diaminoheptanedioate <=> meso-2,6-Diaminoheptanedioate (R02735, EC 5.1.1.7). Catalysed by diaminopimelate epimerase: EOJ32_03100.
- meso-2,6-Diaminoheptanedioate => L-Lysine. meso-2,6-Diaminoheptanedioate <=> L-Lysine + CO2 (R00451, EC 4.1.1.20). Catalysed by diaminopimelate decarboxylase: lysA (EOJ32_04205).
- D-Lysine => 6-Amino-2-oxohexanoate. D-Lysine + 2-Oxo acid <=> 6-Amino-2-oxohexanoate + D-Amino acid (R02851, EC 2.6.1.21). Catalysed by D-alanine transaminase: EOJ32_05830.

[Compounds on the reference map, across all species]
Pyruvate; L-Glutamate; 2-Oxoglutarate; Oxaloacetate; Glycine; L-Alanine; L-Lysine; L-Aspartate; L-Arginine; L-Glutamine; L-Serine; L-Methionine; L-Ornithine; L-Phenylalanine; Acetaldehyde; L-Cysteine; D-Alanine; Putrescine; L-Histidine; L-Proline; Phenylpyruvate; L-Threonine; D-Glutamate; D-Aspartate; 5-Aminopentanoate; 2,5-Dioxopentanoate; D-Ornithine; N-Acetyl-L-glutamate; LL-2,6-Diaminoheptanedioate; meso-2,6-Diaminoheptanedioate; UDP-N-acetylmuramoyl-L-alanyl-D-glutamate; D-Lysine; D-Serine; D-Proline; D-Arginine; D-Cysteine; D-Glutamine; D-Threonine; D-Methionine; D-Alanyl-D-alanine; 5-Amino-2-oxopentanoic acid; Hydroxyproline; 4-Methylthio-2-oxobutanoic acid; Bacitracin; Cadaverine; D-Lombricine; 5-Oxo-D-proline; D-Phenylalanine; N-Phospho-D-lombricine; 6-Amino-2-oxohexanoate; 2-Amino-4-oxopentanoic acid; cis-4-Hydroxy-D-proline; 1-Pyrroline-2-carboxylate; 5-Guanidino-2-oxopentanoate; 5-D-Glutamyl-D-glutamyl-peptide; (2R,4S)-2,4-Diaminopentanoate; O-D-Alanyl-poly(ribitol phosphate); 1-Pyrroline-4-hydroxy-2-carboxylate; D-Alanyl-alanyl-poly(glycerolphosphate); (2R,5S)-2,5-Diaminohexanoate; N-Acetyl-D-phenylalanine; 2-Amino-5-oxohexanoate; Linatine; 2-Oxo-4-hydroxy-5-aminovalerate; Pyrrole-2-carboxylate; D-Histidine; Staphylopine; (2S)-2-Amino-4-{[(1R)-1-carboxy-2-(1H-imidazol-4-yl)ethyl]amino}butanoate; N-Acetyl-D-glutamate

[Related pathways]
- Glycolysis / Gluconeogenesis; Citrate cycle (TCA cycle); Alanine, aspartate and glutamate metabolism; Glycine, serine and threonine metabolism; Cysteine and methionine metabolism; Lysine biosynthesis; Lysine degradation; Arginine and proline metabolism; Histidine metabolism; Phenylalanine metabolism; Peptidoglycan biosynthesis; Pyruvate metabolism
